EMBL GEMs Lactobacillus acetotolerans NBRC 13120: Tyrosine, Tryptophan, and Phenylalanine Metabolism
Organism: Lactobacillus acetotolerans NBRC 13120
8 reactions and 2 genes.
The model file names no subsystems; reactions are grouped by the subsystem or pathway that their identifiers have in BiGG, VMH, KEGG or MetaCyc, so a group may be only a fragment of its pathway.

1. 3-deoxy-D-arabino-heptulosonate 7-phosphate synthetase, EC 2.5.1.54
   D-Erythrose 4-phosphate + H2O + Phosphoenolpyruvate -> 2-Dehydro-3-deoxy-D-arabino-heptonate 7-phosphate + Phosphate  (cytosol)

2. 3-dehydroquinate synthase, EC 4.2.3.4
   2-Dehydro-3-deoxy-D-arabino-heptonate 7-phosphate -> 3-Dehydroquinate + Phosphate  (cytosol)

3. 3-dehydroquinate dehydratase, irreversible, EC 4.2.1.10
   3-Dehydroquinate -> 3-Dehydroshikimate + H2O  (cytosol)
   Genes: eno

4. Shikimate dehydrogenase, EC 1.1.1.282
   3-Dehydroshikimate + H+ + Nicotinamide adenine dinucleotide phosphate - reduced <-> Nicotinamide adenine dinucleotide phosphate + Shikimate  (cytosol)

5. Indole 3 pyruvate decarboxylase, EC 4.1.1.74
   H+ + Indolepyruvate <-> CO2 + Indole 3 acetaldehyde  (cytosol)

6. Phenylalanine transaminase, EC 2.6.1.9
   2-Oxoglutarate + L-Phenylalanine <-> L-Glutamate + Phenylpyruvate  (cytosol)
   Genes: WP_060459429.1

7. Tyrosine transaminase, EC 2.6.1.1, 2.6.1.5, 2.6.1.57
   2-Oxoglutarate + L-Tyrosine <-> 3-(4-Hydroxyphenyl)pyruvate + L-Glutamate  (cytosol)
   Genes: WP_060459429.1

8. Indolepyruvate ferredoxin oxidoreductase (phenylpyvurate)
   Coenzyme A + Phenylpyruvate + Ferredoxin (oxidized form 4:2) <-> CO2 + H+ + Phenylacetyl-CoA + Ferredoxin (reduced form 4:2)  (cytosol)